Hexose metabolism in Drosophila sechellia

Class: Carbohydrate metabolism. Proteins placed by automatic annotation (unreviewed entries).

Member: aldose 1-epimerase (EC 5.1.3.3). Genes: Dsec\GM13871 (Dsec_GM13871, B4HUP1), Dsec\GM19161 (Dsec_GM19161, B4HX75), Dsec\GM22392 (Dsec_GM22392, B4IAT5), Dsec\GM22394 (Dsec_GM22394, B4IAT6), Dsec\GM17584 (Dsec_GM17584, B4IG75)
  alpha-D-glucose = beta-D-glucose [RHEA:10264]
  alpha-D-galactose = beta-D-galactose [RHEA:28675]
Member: hexokinase (EC 2.7.1.1); glucokinase (EC 2.7.1.2). Genes: Dsec\GM10320 (Dsec_GM10320, B4ICL7), Dsec\GM11376 (Dsec_GM11376, B4IDH5)
  D-glucose + ATP = D-glucose 6-phosphate + ADP + H(+) [RHEA:17825]
  a D-hexose + ATP = a D-hexose 6-phosphate + ADP + H(+) [RHEA:22740]
  D-fructose + ATP = D-fructose 6-phosphate + ADP + H(+) [RHEA:16125]
Member: hexokinase (EC 2.7.1.1); glucokinase (EC 2.7.1.2). Genes: Dsec\GM20151 (Dsec_GM20151, B4HS17), Dsec\GM10321 (Dsec_GM10321, B4ICL8)
  D-glucose + ATP = D-glucose 6-phosphate + ADP + H(+) [RHEA:17825]
  a D-hexose + ATP = a D-hexose 6-phosphate + ADP + H(+) [RHEA:22740]
  D-fructose + ATP = D-fructose 6-phosphate + ADP + H(+) [RHEA:16125]
  D-mannose + ATP = D-mannose 6-phosphate + ADP + H(+) [RHEA:11028]
